Oxidative phosphorylation in Hydrogenovibrio marinus

Class: Energy metabolism. Proteins placed by automatic annotation (unreviewed entries).

Member: cytochrome-c oxidase (EC 7.1.1.9). Genes: EI16_08475 (A0A066ZR79)
  4 Fe(II)-[cytochrome c] + O2 + 8 H(+)(in) = 4 Fe(III)-[cytochrome c] + 2 H2O + 4 H(+)(out) [RHEA:11436]
Other members. Genes: EI16_08490 (A0A067A1S6)
